Organism: Parasphingorhabdus litoris DSM 22379, genome GCF_020906275.1 (Alphaproteobacteria); 6 of 9 orthologous groups of one pathway present.

- FolE, GTP cyclohydrolase I (COG0302; EC 3.5.4.16): BS29_RS08490 (WP_229956749.1, 206 aa)
  GTP + H2O = 7,8-dihydroneopterin 3'-triphosphate + formate + H(+)
- FolB, Dihydroneopterin aldolase (COG1539; EC 4.1.2.25): BS29_RS04465 (WP_229956020.1, 123 aa)
  7,8-dihydroneopterin = 6-hydroxymethyl-7,8-dihydropterin + glycolaldehyde
- FolK, 7,8-dihydro-6-hydroxymethylpterin-pyrophosphokinase (COG0801; EC 2.7.6.3): BS29_RS12370 (WP_229953943.1, 161 aa)
  6-hydroxymethyl-7,8-dihydropterin + ATP = (7,8-dihydropterin-6-yl)methyl diphosphate + AMP + H(+)
- FolP, Dihydropteroate synthase (COG0294; EC 2.5.1.15): BS29_RS07135 (WP_229956509.1, 372 aa)
  (7,8-dihydropterin-6-yl)methyl diphosphate + 4-aminobenzoate = 7,8-dihydropteroate + diphosphate
- FolC, Folylpolyglutamate synthase/Dihydrofolate synthase (COG0285; EC 6.3.2.12;EC 6.3.2.17): BS29_RS10690 (WP_229953642.1, 440 aa)
  7,8-dihydropteroate + L-glutamate + ATP = 7,8-dihydrofolate + ADP + phosphate + H(+); (6S)-5,6,7,8-tetrahydrofolyl-(gamma-L-Glu)(n) + L-glutamate + ATP = (6S)-5,6,7,8-tetrahydrofolyl-(gamma-L-Glu)(n+1) + ADP + phosphate + H(+)
- FolA, Dihydrofolate reductase (COG0262; EC 1.5.1.3): BS29_RS04400 (WP_229956007.1, 171 aa), BS29_RS05735 (WP_229956257.1, 185 aa), BS29_RS15945 (WP_229954619.1, 164 aa)
  (6S)-5,6,7,8-tetrahydrofolate + NADP(+) = 7,8-dihydrofolate + NADPH + H(+)
Not found in this genome: FolE2 (COG1469), NIF3 (COG0327), PhoA (COG1785)

Pathway or system: Folate biosynthesis.
